Organism: Rattus norvegicus (translated from human by orthology)

Regulation collected from pathway and interaction resources:
Fyn activates [this gene product] [InnateDB, PhosphoSite, SIGNOR, dbPTM, iPTMnet; PMID 16920917, 17928527]
A6HDS9 acts on [this gene product] [Cellinker, connectomeDB2020; PMID 20566714]
Flt1 acts on [this gene product] [Cellinker; PMID 32589946]
Timd2 (T-cell immunoglobulin and mucin domain-containing protein 2) acts on [this gene product] [Cellinker, connectomeDB2020; PMID 20566714]

Target: A0A8I6AL36
Identifier: A0A8I6AL36